Pathway: Polyketide sugar unit biosynthesis - Sphingomonas taxi
KEGG pathway stax00523
Organism: Sphingomonas taxi (Prokaryotes > Bacteria > Alphaproteobacteria > Sphingomonas)
Derived from the reference map by orthology, which does not show that the pathway is active here.
Class: Metabolism > Metabolism of terpenoids and polyketides

dTDP-L-Rha biosynthesis, Glc-1P => dTDP-L-Rha (module M00793, partly present):
(1) D-Glucose 1-phosphate => dTDP-glucose. dTTP + D-Glucose 1-phosphate <=> Diphosphate + dTDP-glucose (R02328, EC 2.7.7.24). Catalysed by glucose-1-phosphate thymidylyltransferase: MC45_17745.
(2) dTDP-glucose => dTDP-4-oxo-6-deoxy-D-glucose. dTDP-glucose <=> dTDP-4-oxo-6-deoxy-D-glucose + H2O (R06513, EC 4.2.1.46). Catalysed by dTDP-glucose 4,6-dehydratase: MC45_17740.
(3) dTDP-4-oxo-6-deoxy-D-glucose => dTDP-4-dehydro-beta-L-rhamnose. Reaction R06514. No gene is listed for this step.
(4) dTDP-4-dehydro-beta-L-rhamnose => dTDP-L-rhamnose. Reaction R02777. No gene is listed for this step.

Compounds on the reference map, across all species:
D-Glucose 1-phosphate; dTDP-4-dehydro-beta-L-rhamnose; dTDP-glucose; dTDP-6-deoxy-beta-L-talose; dTDP-L-rhamnose; dTDP-4-amino-4,6-dideoxy-D-glucose; dTDP-D-glucuronate; dTDP-3,4-dioxo-2,6-dideoxy-D-glucose; dTDP-D-fucose; dTDP-4-dimethylamino-4,6-dideoxy-5-C-methyl-D-allose; dTDP-4-oxo-5-C-methyl-L-rhamnose; dTDP-4-amino-4,6-dideoxy-5-C-methyl-D-allose; dTDP-4-oxo-6-deoxy-D-glucose; dTDP-3-oxo-6-deoxy-D-glucose; dTDP-3-oxo-4,6-dideoxy-D-glucose; dTDP-3-amino-3,4,6-trideoxy-D-glucose; dTDP-D-desosamine; dTDP-6-deoxy-D-allose; dTDP-3-methyl-4-oxo-2,6-dideoxy-L-allose; dTDP-L-mycarose; Maltol; dTDP-L-megosamine; dTDP-L-olivose; dTDP-L-oleandrose; dTDP-4-oxo-2,6-dideoxy-D-glucose; dTDP-3-amino-3,6-dideoxy-D-glucose; dTDP-4-oxo-6-deoxy-D-allose; dTDP-4-oxo-2,6-dideoxy-L-mannose; dTDP-4-oxo-2,6-dideoxy-D-allose; dTDP-D-mycaminose; dTDP-3-amino-2,3,6-trideoxy-4-keto-D-glucose; dTDP-5-dimethyl-L-lyxose; dTDP-3-oxo-2,6-dideoxy-D-glucose; dTDP-2,6-dideoxy-D-kanosamine; dTDP-D-angolosamine; dTDP-4-oxo-2,3,6-trideoxy-D-glucose; dTDP-4-amino-2,3,4,6-tetradeoxy-D-glucose; dTDP-D-forosamine; dTDP-3-methyl-4-oxo-2,6-dideoxy-D-glucose; dTDP-3-amino-3,6-dideoxy-alpha-D-galactopyranose; dTDP-3-dimethylamino-3,6-dideoxy-alpha-D-galactopyranose; dTDP-3-dehydro-6-deoxy-alpha-D-galactopyranose; dTDP-3-acetamido-3,6-dideoxy-alpha-D-galactopyranose; dTDP-alpha-D-fucofuranose; dTDP-3-O-methyl-4-oxo-2,6-dideoxy-L-mannose; dTDP-3-N,N-dimethylamino-2,3,6-trideoxy-4-keto-D-glucose; dTDP-3-N,N-dimethylamino-4-oxo-2,3,6-trideoxy-L-allose; dTDP-4-hydroxyamino-4,6-dideoxy-alpha-D-glucose; dTDP-4-deoxy-4-thio-alpha-D-digitoxose; dTDP-3-O-methyl-beta-L-rhamnose; dTDP-4-oxo-alpha-D-xylose; dTDP-4-oxo-2-deoxy-alpha-D-pentos-2-ene; dTDP-4-oxo-2-deoxy-beta-L-xylose; dTDP-4-amino-2,4-dideoxy-beta-L-xylose; dTDP-4-methylamino-2,4-dideoxy-beta-L-xylose; dTDP-4-ethylamino-3-O-methyl-2,4-dideoxy-L-threo-pentopyranose; dTDP-3-methyl-4-oxo-alpha-D-ribopyranose; dTDP-madurosamine

Related pathways:
  Novobiocin biosynthesis; Amino sugar and nucleotide sugar metabolism; Streptomycin biosynthesis
